A KEGG organism pathway
Organism: Rhodococcus ruber (Prokaryotes > Bacteria > Actinomycetota > Rhodococcus)
Derived from the reference map by orthology, which does not show that the pathway is active here.

Reaction sequence 1 (genes listed for only part of it)
(1) GTP => Formamidopyrimidine nucleoside triphosphate. GTP + H2O <=> Formamidopyrimidine nucleoside triphosphate (R00428, EC 3.5.4.16). Catalysed by GTP cyclohydrolase IA: folE (CS378_19040).
(2) Formamidopyrimidine nucleoside triphosphate => 2,5-Diaminopyrimidine nucleoside triphosphate. Formamidopyrimidine nucleoside triphosphate + H2O <=> 2,5-Diaminopyrimidine nucleoside triphosphate + Formate (R05046, EC 3.5.4.16). Catalysed by GTP cyclohydrolase IA: folE.
(3) 2,5-Diaminopyrimidine nucleoside triphosphate <=> 2,5-Diamino-6-(5'-triphosphoryl-3',4'-trihydroxy-2'-oxopentyl)-amino-4-oxopyrimidine (R05048, EC 3.5.4.16). Catalysed by GTP cyclohydrolase IA: folE.
(4) 2,5-Diamino-6-(5'-triphosphoryl-3',4'-trihydroxy-2'-oxopentyl)-amino-4-oxopyrimidine => 7,8-Dihydroneopterin 3'-triphosphate. 7,8-Dihydroneopterin 3'-triphosphate + H2O <=> 2,5-Diamino-6-(5'-triphosphoryl-3',4'-trihydroxy-2'-oxopentyl)-amino-4-oxopyrimidine (R04639, EC 3.5.4.16). Catalysed by GTP cyclohydrolase IA: folE.
(5) 7,8-Dihydroneopterin 3'-triphosphate => Dihydroneopterin phosphate. Reaction R04638. No gene is listed for this step.
(6) Dihydroneopterin phosphate => 7,8-Dihydroneopterin. Reaction R04621. No gene is listed for this step.
  Alternative to steps 5-6: 7,8-Dihydroneopterin 3'-triphosphate => 7,8-Dihydroneopterin. 7,8-Dihydroneopterin 3'-triphosphate + 3 H2O <=> 7,8-Dihydroneopterin + 3 Orthophosphate (R04620, EC 3.1.3.1). Catalysed by alkaline phosphatase D: CS378_02575.
(7) 7,8-Dihydroneopterin => 6-(Hydroxymethyl)-7,8-dihydropterin. 7,8-Dihydroneopterin <=> Glycolaldehyde + 6-(Hydroxymethyl)-7,8-dihydropterin (R03504, EC 4.1.2.25). Catalysed by 7,8-dihydroneopterin aldolase/epimerase/oxygenase: folB (CS378_19050).
(8) 6-(Hydroxymethyl)-7,8-dihydropterin => 6-Hydroxymethyl-7,8-dihydropterin diphosphate. ATP + 6-(Hydroxymethyl)-7,8-dihydropterin <=> AMP + 6-Hydroxymethyl-7,8-dihydropterin diphosphate (R03503, EC 2.7.6.3). Catalysed by 2-amino-4-hydroxy-6-hydroxymethyldihydropteridine diphosphokinase: folK (CS378_19055).
(9) From the product of step 7: 6-(Hydroxymethyl)-7,8-dihydropterin => Dihydropteroate. 6-(Hydroxymethyl)-7,8-dihydropterin + 4-Aminobenzoate <=> Dihydropteroate + H2O (R03066, EC 2.5.1.15). Catalysed by dihydropteroate synthase: folP (CS378_19045).
(10) From the product of step 8: 6-Hydroxymethyl-7,8-dihydropterin diphosphate => Dihydropteroate. 6-Hydroxymethyl-7,8-dihydropterin diphosphate + 4-Aminobenzoate <=> Diphosphate + Dihydropteroate (R03067, EC 2.5.1.15). Catalysed by dihydropteroate synthase: folP.
(11) Dihydropteroate => Dihydrofolate. ATP + Dihydropteroate + L-Glutamate <=> ADP + Orthophosphate + Dihydrofolate (R02237, EC 6.3.2.12, 6.3.2.17). Catalysed by dihydrofolate synthase / folylpolyglutamate synthase: CS378_00855.
(12) Dihydrofolate <=> Tetrahydrofolate. Tetrahydrofolate + NAD+ <=> Dihydrofolate + NADH + H+ (R00936, EC 1.5.1.3). Catalysed by dihydrofolate reductase: CS378_21840. Alternatively: Tetrahydrofolate + NADP+ <=> Dihydrofolate + NADPH + H+ (R00939, EC 1.5.1.3). Catalysed by dihydrofolate reductase: CS378_21840.

Reaction sequence 2 (genes listed for only part of it)
(1) GTP => (8S)-3',8-Cyclo-7,8-dihydroguanosine 5'-triphosphate. GTP + S-Adenosyl-L-methionine + Reduced acceptor <=> (8S)-3',8-Cyclo-7,8-dihydroguanosine 5'-triphosphate + 5'-Deoxyadenosine + L-Methionine + Acceptor (R09394, EC 4.1.99.22). Catalysed by GTP 3',8-cyclase: CS378_06240.
(2) (8S)-3',8-Cyclo-7,8-dihydroguanosine 5'-triphosphate => Precursor Z. (8S)-3',8-Cyclo-7,8-dihydroguanosine 5'-triphosphate + H2O <=> Precursor Z + Diphosphate (R11372, EC 4.6.1.17). Catalysed by cyclic pyranopterin monophosphate synthase: CS378_06250.
(3) Precursor Z => Molybdopterin. Precursor Z + 2 Thiocarboxy-[sulfur-carrier protein] <=> Molybdopterin + 2 Sulfur-carrier protein (R09395, EC 2.8.1.12). Catalysed by molybdopterin synthase catalytic subunit: CS378_06255.
(4) Molybdopterin => Adenylated molybdopterin. Reaction R09726. No gene is listed for this step.
(5) Adenylated molybdopterin => Molybdoenzyme molybdenum cofactor. Adenylated molybdopterin + Molybdate <=> Molybdoenzyme molybdenum cofactor + AMP + H2O (R09735, EC 2.10.1.1). Catalysed by molybdopterin molybdotransferase: CS378_06245, CS378_22110.

Further reactions
  GTP => 2,5-Diamino-6-(5-phospho-D-ribosylamino)pyrimidin-4(3H)-one. GTP + 4 H2O <=> Formate + 2,5-Diamino-6-(5-phospho-D-ribosylamino)pyrimidin-4(3H)-one + 2 Orthophosphate (R00425, EC 3.5.4.25). Catalysed by 3,4-dihydroxy 2-butanone 4-phosphate synthase / GTP cyclohydrolase II: CS378_02930, CS378_24530.
  7,8-Dihydroneopterin => 7,8-Dihydroxanthopterin. 7,8-Dihydroneopterin + Oxygen <=> 7,8-Dihydroxanthopterin + Formate + Glycolaldehyde (R11037, EC 1.13.11.81). Catalysed by 7,8-dihydroneopterin aldolase/epimerase/oxygenase: folB.
  7,8-Dihydroneopterin <=> 7,8-Dihydromonapterin (R11073, EC 5.1.99.8). Catalysed by 7,8-dihydroneopterin aldolase/epimerase/oxygenase: folB.
  4-(beta-D-Ribofuranosyl)aniline 5'-phosphate + 6-Hydroxymethyl-7,8-dihydropterin diphosphate => N-[(7,8-Dihydropterin-6-yl)methyl]-4-(beta-D-ribofuranosyl)aniline 5'-phosphate. 6-Hydroxymethyl-7,8-dihydropterin diphosphate + 4-(beta-D-Ribofuranosyl)aniline 5'-phosphate <=> N-[(7,8-Dihydropterin-6-yl)methyl]-4-(beta-D-ribofuranosyl)aniline 5'-phosphate + Diphosphate (R10339, EC 2.5.1.105). Catalysed by 7,8-dihydropterin-6-yl-methyl-4-(beta-D-ribofuranosyl)aminobenzene 5'-phosphate synthase: CS378_01835.
  Dihydrofolate <=> Folate. Dihydrofolate + NAD+ <=> Folate + NADH + H+ (R02235, EC 1.5.1.3). Catalysed by dihydrofolate reductase: CS378_21840.
  Folate => Tetrahydrofolate. Tetrahydrofolate + 2 NAD+ <=> Folate + 2 NADH + 2 H+ (R00937, EC 1.5.1.3). Catalysed by dihydrofolate reductase: CS378_21840.
  Tetrahydrofolate <=> THF-L-glutamate. ATP + Tetrahydrofolate + L-Glutamate <=> ADP + Orthophosphate + THF-L-glutamate (R00942, EC 6.3.2.17). Catalysed by dihydrofolate synthase / folylpolyglutamate synthase: CS378_00855.
  Folate => Tetrahydrofolate. Tetrahydrofolate + 2 NADP+ <=> Folate + 2 NADPH + 2 H+ (R00940, EC 1.5.1.3). Catalysed by dihydrofolate reductase: CS378_21840.
  Dihydrofolate <=> Folate. Dihydrofolate + NADP+ <=> Folate + NADPH + H+ (R02236, EC 1.5.1.3). Catalysed by dihydrofolate reductase: CS378_21840.
  4a-Hydroxytetrahydrobiopterin => Dihydrobiopterin. 4a-Hydroxytetrahydrobiopterin <=> Dihydrobiopterin + H2O (R04734, EC 4.2.1.96). Catalysed by 4a-hydroxytetrahydrobiopterin dehydratase: CS378_23290.
  7,8-Dihydrobiopterin => Tetrahydrobiopterin. Tetrahydrobiopterin + NADP+ <=> 7,8-Dihydrobiopterin + NADPH + H+ (R11765, EC 1.5.1.3). Catalysed by dihydrofolate reductase: CS378_21840.
  Chorismate => 4-Amino-4-deoxychorismate. Chorismate + L-Glutamine <=> 4-Amino-4-deoxychorismate + L-Glutamate (R01716, EC 2.6.1.85). Catalysed by para-aminobenzoate synthetase component II: CS378_16245; para-aminobenzoate synthetase component I: pabB (CS378_22210); para-aminobenzoate synthetase: pabB (CS378_03640).
  4-Amino-4-deoxychorismate => 4-Aminobenzoate. 4-Amino-4-deoxychorismate <=> 4-Aminobenzoate + Pyruvate (R05553, EC 4.1.3.38). Catalysed by 4-amino-4-deoxychorismate lyase: CS378_20720.
  THF-polyglutamate <=> THF-polyglutamate. ATP + THF-polyglutamate(n) + L-Glutamate <=> ADP + Orthophosphate + THF-polyglutamate(n+1) (R04241, EC 6.3.2.17). Catalysed by dihydrofolate synthase / folylpolyglutamate synthase: CS378_00855.

Compounds on the reference map, across all species
GTP; Tetrahydrofolate; 5-Phospho-alpha-D-ribose 1-diphosphate; 4-Hydroxybenzoate; Chorismate; Glycolaldehyde; Dihydrobiopterin; Tetrahydrobiopterin; Dihydrofolate; Folate; 4-Aminobenzoate; Sepiapterin; Dihydropteroate; 5,6,7,8-Tetrahydromethanopterin; 6-(Hydroxymethyl)-7,8-dihydropterin; 2,5-Diamino-6-(5-phospho-D-ribosylamino)pyrimidin-4(3H)-one; Pyrimidodiazepine; 7,8-Dihydrobiopterin; THF-polyglutamate; 6-Pyruvoyltetrahydropterin; 6-Lactoyl-5,6,7,8-tetrahydropterin; 6-Hydroxymethyl-7,8-dihydropterin diphosphate; 7,8-Dihydroneopterin; 7,8-Dihydroneopterin 3'-triphosphate; Formamidopyrimidine nucleoside triphosphate; 2,5-Diaminopyrimidine nucleoside triphosphate; Molybdopterin; Dihydroneopterin phosphate; Neopterin; 7,8-Dihydromethanopterin; 2,5-Diamino-6-(5'-triphosphoryl-3',4'-trihydroxy-2'-oxopentyl)-amino-4-oxopyrimidine; Biopterin; THF-L-glutamate; 4-Amino-4-deoxychorismate; 4a-Hydroxytetrahydrobiopterin; 7-Cyano-7-carbaguanine; 7-Aminomethyl-7-carbaguanine; Molybdoenzyme molybdenum cofactor; Precursor Z; Tetrahydrosarcinapterin; Adenylated molybdopterin; Guanylyl molybdenum cofactor; 6-Carboxy-5,6,7,8-tetrahydropterin; 7-Carboxy-7-carbaguanine; L-threo-Tetrahydrobiopterin; 4-(beta-D-Ribofuranosyl)aniline 5'-phosphate; N-[(7,8-Dihydropterin-6-yl)methyl]-4-(beta-D-ribofuranosyl)aniline 5'-phosphate; 7,8-Dihydroneopterin 2'-phosphate; 7,8-Dihydroneopterin 2',3'-cyclic phosphate; 5,6,7,8-Tetrahydromonapterin; 7,8-Dihydromonapterin; 7,8-Dihydroxanthopterin; 7,8-Dihydromonapterin 3'-triphosphate; 4-(beta-D-Ribofuranosyl)phenol 5'-phosphate; (8S)-3',8-Cyclo-7,8-dihydroguanosine 5'-triphosphate; Cytidylyl molybdenum cofactor; Thio-molybdenum cofactor; 6-(1'-Hydroxy-2'-oxopropyl)-tetrahydropterin

Name of this pathway: Folate biosynthesis - Rhodococcus ruber
KEGG pathway rrz00790
Class: Metabolism > Metabolism of cofactors and vitamins

Modules complete in this genome
  Tetrahydrofolate biosynthesis, GTP => THF (M00126)

Related pathways
  Purine metabolism; Benzoate degradation; Phenylalanine, tyrosine and tryptophan biosynthesis; One carbon pool by folate; Methane metabolism
